EMBL GEMs Atopostipes suicloacalis DSM 15692: Reactions with no subsystem
Organism: Atopostipes suicloacalis DSM 15692
9 reactions and 7 genes.

- Glutaredoxin (oxidized) + 2 Reduced glutathione -> Glutaredoxin (reduced) + Oxidized glutathione in the cytosol. Glutaredoxin reductase (EC 1.8.4.2), encoded by WP_073297828.1.
- 2 Reduced glutathione + S-Sulfo-L-cysteine <-> L-Cysteine + Oxidized glutathione + H+ + Sulfite in the cytosol. SCYSSL, no gene assigned.
- 0.000215957 10-Formyltetrahydrofolate + 0.497466 L-Alanine + 0.000215957 S-Adenosyl-L-methionine + 0.286451 L-Arginine + 0.233442 L-Asparagine + 0.233442 L-Aspartate + 52.4155 ATP + 0.00504062 Calcium + 0.00504062 Chloride + 0.000557809 Coenzyme A + 9.68419e-05 Co2+ + 0.129292 CTP + 0.000686609 Cu2+ + 0.0886878 L-Cysteine + 0.0253397 DATP + 0.0261638 DCTP + 0.0261638 DGTP + 0.0253397 DTTP + 0.000215957 Flavin adenine dinucleotide oxidized + 0.00650293 Fe2+ + 0.00756142 Fe3+ + 0.254849 L-Glutamine + 0.254849 L-Glutamate + 0.59329 Glycine + 0.208303 GTP + 47.0666 H2O + 0.0917461 L-Histidine + 0.281354 L-Isoleucine + 0.189029 Potassium + 0.436303 L-Leucine + 0.332324 L-Lysine + 0.148832 L-Methionine + 0.00840103 Magnesium + 0.000215957 5,10-Methylenetetrahydrofolate + 0.000669178 Mn2+ + 9.68419e-05 Menaquinol 8 + 0.00177318 Nicotinamide adenine dinucleotide + 0.000432883 Nicotinamide adenine dinucleotide phosphate + 0.179414 L-Phenylalanine + 0.214074 L-Proline + 0.000215957 Pyridoxal 5'-phosphate + 0.000215957 Riboflavin + 0.208977 L-Serine + 0.004201 Sulfate + 0.000215957 5,6,7,8-Tetrahydrofolate + 0.000215957 Thiamine diphosphate + 0.245675 L-Threonine + 0.0550478 L-Tryptophan + 0.133541 L-Tyrosine + 0.0968419 Undecaprenyl-diphospho-N-acetylmuramoyl-(N-acetylglucosamine)-L-ala-D-glu-meso-2,6-diaminopimeloyl-D-ala-D-ala + 0.139553 UTP + 0.409798 L-Valine + 0.000330231 Zinc -> 52.2462 ADP + 52.2462 H+ + 52.242 Phosphate + 0.749462 Diphosphate in the cytosol. Biomass reaction, no gene assigned.
- Oxidized glutathione + 2 H2O <-> 2 Reduced glutathione + Hydrogen peroxide in the extracellular space. Glutathione peroxidase, encoded by WP_073297899.1.
- H+ + Bicarbonate <-> Carbonic acid in the cytosol. Carboxylic acid dissociation, no gene assigned.
- Acetoacetyl-CoA + Acetyl-CoA + H2O -> Coenzyme A + H+ + Hydroxymethylglutaryl CoA in the cytosol. Hydroxymethylglutaryl CoA synthase (ir) (EC 2.3.3.10), encoded by WP_073298552.1.
- 2 H+ + 2 Nicotinamide adenine dinucleotide phosphate - reduced + Hydroxymethylglutaryl CoA -> Coenzyme A + 2 Nicotinamide adenine dinucleotide phosphate + R Mevalonate in the cytosol. Hydroxymethylglutaryl CoA reductase (ir) (EC 1.1.1.34), encoded by WP_073298557.1.
- Nicotinate D-ribonucleotide + Diphosphate <-> H+ + Nicotinate + 5-Phospho-alpha-D-ribose 1-diphosphate in the cytosol. Nicotinate phosphoribosyltransferase, encoded by WP_073294372.1.
- 3-Phospho-D-glycerate <-> D-Glycerate 2-phosphate in the cytosol. Phosphoglycerate mutase (EC 5.4.2.12), encoded by WP_073294490.1 or WP_073294518.1.

Genes: WP_073297828.1, WP_073297899.1, WP_073298557.1, WP_073298552.1, WP_073294372.1, WP_073294490.1, WP_073294518.1